Organism: Allium sativum
Source: MapMan bin assignment (PLAZA 5.0)

Genes assigned to this bin (2):
- Asa7G07059
- Asa0G02311

MapMan bin: Cell cycle organisation > cytokinesis > preprophase microtubule organization > TON1-TRM-PP2A (TTP) preprophase band formation complex > component TON1
Identifier: 13.4.1.2.1
Parent bin: Cell cycle organisation > cytokinesis > preprophase microtubule organization > TON1-TRM-PP2A (TTP) preprophase band formation complex
